Lipid IV(A) biosynthesis in Kangiella spongicola

Class: Glycolipid biosynthesis. Proteins placed by automatic annotation (unreviewed entries).

Sub-pathway: lipid IV(A) from (3R)-3-hydroxytetradecanoyl-[acyl-carrier-protein] and UDP-N-acetyl-alpha-D-glucosamine
Step 2 of 6: UDP-3-O-acyl-N-acetylglucosamine deacetylase (EC 3.5.1.108). Genes: lpxC (DL796_07595, A0A318D5Y3)
  a UDP-3-O-[(3R)-3-hydroxyacyl]-N-acetyl-alpha-D-glucosamine + H2O = a UDP-3-O-[(3R)-3-hydroxyacyl]-alpha-D-glucosamine + acetate [RHEA:67816]
Step 4 of 6: UDP-2,3-diacylglucosamine diphosphatase (EC 3.6.1.54). Genes: lpxH (DL796_00950, A0A318D377)
  UDP-2-N,3-O-bis[(3R)-3-hydroxytetradecanoyl]-alpha-D-glucosamine + H2O = 2-N,3-O-bis[(3R)-3-hydroxytetradecanoyl]-alpha-D-glucosaminyl 1-phosphate + UMP + 2 H(+) [RHEA:25213]
Step 6 of 6: tetraacyldisaccharide 4'-kinase (EC 2.7.1.130). Genes: lpxK (DL796_10785, A0A318D4L9)
  a lipid A disaccharide + ATP = a lipid IVA + ADP + H(+) [RHEA:67840]
